Organism: Paenarthrobacter nitroguajacolicus. Proteins placed by automatic annotation (unreviewed entries).

Sub-pathway: L-leucine from 3-methyl-2-oxobutanoate
Step 1 of 4: 2-isopropylmalate synthase (EC 2.3.3.13). Genes: leuA (FQP90_03520, A0A558HBE3)
  3-methyl-2-oxobutanoate + acetyl-CoA + H2O = (2S)-2-isopropylmalate + CoA + H(+) [RHEA:21524]
Step 2 of 4: 3-isopropylmalate dehydratase (EC 4.2.1.33). Genes: leuC (FQP90_09535, A0A558H276), leuD (FQP90_09530, A0A558H2A1)
  (2R,3S)-3-isopropylmalate = (2S)-2-isopropylmalate [RHEA:32287]
Step 3 of 4: 3-isopropylmalate dehydrogenase (EC 1.1.1.85). Genes: leuB (FQP90_09595, A0A558H2B3)
  (2R,3S)-3-isopropylmalate + NAD(+) = 4-methyl-2-oxopentanoate + CO2 + NADH [RHEA:32271]
Step 4 of 4: branched-chain-amino-acid transaminase (EC 2.6.1.42). Genes: FQP90_09590 (A0A558H296)
  L-isoleucine + 2-oxoglutarate = (S)-3-methyl-2-oxopentanoate + L-glutamate [RHEA:24801]
  L-valine + 2-oxoglutarate = 3-methyl-2-oxobutanoate + L-glutamate [RHEA:24813]
  L-leucine + 2-oxoglutarate = 4-methyl-2-oxopentanoate + L-glutamate [RHEA:18321]

Pathway: L-leucine biosynthesis (amino-acid biosynthesis) in Paenarthrobacter nitroguajacolicus.
